L-threonine biosynthesis in Methanolacinia petrolearia DSM 11571

Class: Amino-acid biosynthesis. Proteins placed by automatic annotation (unreviewed entries).

Sub-pathway: L-threonine from L-aspartate
Step 1 of 5: aspartate kinase (EC 2.7.2.4). Genes: Mpet_2650 (E1RG79)
  L-aspartate + ATP = 4-phospho-L-aspartate + ADP [RHEA:23776]
Step 5 of 5: threonine synthase (EC 4.2.3.1). Genes: Mpet_2678 (E1RGA7)
  O-phospho-L-homoserine + H2O = L-threonine + phosphate [RHEA:10840]

Not placed at a step:
Other members. Genes: Mpet_1242 (E1RDP9), Mpet_1290 (E1RE87)
